LPS core biosynthesis in Thiorhodococcus minor

Class: Bacterial outer membrane biogenesis. Proteins placed by automatic annotation (unreviewed entries).

Member: D-glycero-beta-D-manno-heptose 1-phosphate adenylyltransferase (EC 2.7.7.70); D-glycero-beta-D-manno-heptose-7-phosphate kinase (EC 2.7.1.167). Genes: hldE (G3446_01760, A0A6M0JTT5)
  D-glycero-beta-D-manno-heptose 1-phosphate + ATP + H(+) = ADP-D-glycero-beta-D-manno-heptose + diphosphate [RHEA:27465]
  D-glycero-beta-D-manno-heptose 7-phosphate + ATP = D-glycero-beta-D-manno-heptose 1,7-bisphosphate + ADP + H(+) [RHEA:27473]
Member: lipid IVA 3-deoxy-D-manno-octulosonic acid transferase (EC 2.4.99.12). Genes: G3446_01755 (A0A6M0JT13)
  lipid IVA (E. coli) + CMP-3-deoxy-beta-D-manno-octulosonate = alpha-Kdo-(2->6)-lipid IVA (E. coli) + CMP + H(+) [RHEA:28066]
